Biotin biosynthesis in Thiosulfativibrio zosterae

Class: Cofactor biosynthesis. Proteins placed by automatic annotation (unreviewed entries).

Sub-pathway: 7,8-diaminononanoate from 8-amino-7-oxononanoate (SAM route)
Step 1 of 1: adenosylmethionine--8-amino-7-oxononanoate transaminase (EC 2.6.1.62). Genes: bioA (THMIRHAT_04370, A0A6F8PKR2)
  (8S)-8-amino-7-oxononanoate + S-adenosyl-L-methionine = S-adenosyl-4-methylsulfanyl-2-oxobutanoate + (7R,8S)-7,8-diammoniononanoate [RHEA:16861]

Sub-pathway: biotin from 7,8-diaminononanoate
Step 1 of 2: dethiobiotin synthase (EC 6.3.3.3). Genes: bioD (THMIRHAT_04240, A0A6F8PKS7)
  (7R,8S)-7,8-diammoniononanoate + CO2 + ATP = (4R,5S)-dethiobiotin + ADP + phosphate + 3 H(+) [RHEA:15805]
Step 2 of 2: biotin synthase (EC 2.8.1.6). Genes: bioB (THMIRHAT_02010, A0A6F8PK31)
  (4R,5S)-dethiobiotin + (sulfur carrier)-SH + 2 reduced [2Fe-2S]-[ferredoxin] + 2 S-adenosyl-L-methionine = (sulfur carrier)-H + biotin + 2 5'-deoxyadenosine + 2 L-methionine + 2 oxidized [2Fe-2S]-[ferredoxin] [RHEA:22060]

Not placed at a step:
Member: malonyl-[acyl-carrier protein] O-methyltransferase (EC 2.1.1.197). Genes: bioC (THMIRHAT_01980, A0A6F8PK25)
  malonyl-[ACP] + S-adenosyl-L-methionine = malonyl-[ACP] methyl ester + S-adenosyl-L-homocysteine [RHEA:17105]
Member: 8-amino-7-oxononanoate synthase (EC 2.3.1.47). Genes: bioF (THMIRHAT_02000, A0A6F8PK68)
  6-carboxyhexanoyl-[ACP] + L-alanine + H(+) = (8S)-8-amino-7-oxononanoate + holo-[ACP] + CO2 [RHEA:42288]
